CRISPR-Cas system in Galbibacter BG1

Genome GCF_013391805.1 (Bacteroidota); 2 of 46 orthologous groups present.

- Cas1, CRISPR-Cas system-associated integrase Cas1 (COG1518): HX109_RS07870 (WP_178950877.1, 299 aa)
- Cas9, CRISPR-Cas system type-II protein Cas9 (COG3513): HX109_RS07875 (WP_178950879.1, 1498 aa)
Not found in this genome: Cas3 (COG1203), Csm5 (COG1332), Cmr4 (COG1336), Csm3 (COG1337), Cas2 (COG1343), Cas10 (COG1353), Cmr1 (COG1367), Csm2 (COG1421), Cas4 (COG1468), Csx1 (COG1517), Csm4 (COG1567), Cas6 (COG1583), Cmr6 (COG1604), Cas5 (COG1688), Cmr3 (COG1769), Cas7 (COG1857), Cas3 (COG2254), Cmr5 (COG3337), Csa3 (COG3415), Cas7 (COG3649), Csm6 (COG4006), Cas4 (COG4343), Cas6a (COG5551), Cas10d (COG5930), Cas12a (COG5931), Cas3f (COG5932), Cas5f (COG5933), Cas6e (COG5934), Cas6f (COG5935), Cas7f (COG5936), Cas8a4 (COG5937), Cas8b1 (COG5938), Cas8b2 (COG5939), Cas8b3 (COG5940), Cas8c (COG5941), Cas8e (COG5942), Cas8f (COG5943), Cas8g1 (COG5944), Csb1gr7 (COG5945), Csb5gr5 (COG5946), Csc1gr5 (COG5947), Csc2gr7 (COG5948), Cse2gr11 (COG5949), Csx10gr5 (COG5950)
